Organism: Selaginella moellendorffii
Source: MapMan bin assignment (PLAZA 5.0)

Small GTPase (2):
SMO239G0100, SMO358G0663

Guanyl-nucleotide exchange factor (1):
SMO119G0347

Sar1-GTPase-regulating (35):
SMO140G0080, SMO111G0215, SMO111G0217, SMO121G0008, SMO140G0048, SMO111G0167, SMO121G0006, SMO140G0055, SMO140G0046, SMO338G0029, SMO140G0089, SMO154G0001, SMO121G0002, SMO111G0028, SMO083G0007, SMO338G0008, SMO140G0026, SMO111G0071, SMO140G0059, SMO241G0008, SMO121G0005, SMO140G0093, SMO140G0072, SMO140G0076, SMO140G0014,
SMO111G0194, SMO083G0004, SMO111G0203, SMO140G0034, SMO140G0018, SMO140G0116, SMO140G0025, SMO232G0064, SMO140G0073, SMO111G0013

MapMan bin: Vesicle trafficking > ER export trafficking > Coat protein II (COPII) coatomer machinery > coat protein recruiting
Identifier: 22.1.1.2
Parent bin: Vesicle trafficking > ER export trafficking > Coat protein II (COPII) coatomer machinery
Child terms with annotated genes: Vesicle trafficking > ER export trafficking > Coat protein II (COPII) coatomer machinery > coat protein recruiting > small GTPase (Sar1) (2); Vesicle trafficking > ER export trafficking > Coat protein II (COPII) coatomer machinery > coat protein recruiting > guanyl-nucleotide exchange factor (Sec12) (1); Vesicle trafficking > ER export trafficking > Coat protein II (COPII) coatomer machinery > coat protein recruiting > Sar1-GTPase-regulating protein (Sec16) (35)
